Chorismate biosynthesis in Candidatus Mcinerneyibacterium aminivorans

Class: Metabolic intermediate biosynthesis. Proteins placed by automatic annotation (unreviewed entries).

Sub-pathway: chorismate from D-erythrose 4-phosphate and phosphoenolpyruvate
Step 4 of 7: shikimate dehydrogenase (NADP(+)) (EC 1.1.1.25); shikimate kinase (EC 2.7.1.71). Genes: aroK (FXF47_09730, A0A5D0MBL8)
  shikimate + NADP(+) = 3-dehydroshikimate + NADPH + H(+) [RHEA:17737]
  shikimate + ATP = 3-phosphoshikimate + ADP + H(+) [RHEA:13121]
Step 6 of 7: 3-phosphoshikimate 1-carboxyvinyltransferase (EC 2.5.1.19). Genes: aroA (FXF47_09735, A0A5D0M9N1)
  3-phosphoshikimate + phosphoenolpyruvate = 5-O-(1-carboxyvinyl)-3-phosphoshikimate + phosphate [RHEA:21256]
Step 7 of 7: chorismate synthase (EC 4.2.3.5). Genes: aroC (FXF47_09740, A0A5D0MGN6)
  5-O-(1-carboxyvinyl)-3-phosphoshikimate = chorismate + phosphate [RHEA:21020]
